ANKFN1
Organism: Homo sapiens
Evidence: text mining, prediction, high-throughput screens or automatic expansion of pathway diagrams; not curated as such by hand
Identifier: Q8N957
Protein name: Ankyrin repeat and fibronectin type-III domain-containing protein 1

Text-mined or predicted regulation:
AR (Androgen receptor) regulates transcription of ANKFN1 [HTRIdb, ReMap, DoRothEA confidence D; PMID 20610535]
RUNX1 (Runt-related transcription factor 1) regulates transcription of ANKFN1 [PAZAR, DoRothEA confidence D; PMID 20019798]
Transcription factors without a cited paper, each regulates transcription of ANKFN1: AHR, ARNT, CEBPB, CLOCK, ESRRA, HIF1A, JUN, MAFF, MAFK, MYB, MYOD1, NCOA2, NCOA3, NME2, NR3C1, PBX3, PGR, POU4F2, PRDM1, RUNX2, SIX2, SMAD4, SOX11, TEAD1, USF2, XBP1, ZC3H8, ZNF143 [ReMap, DoRothEA confidence D]; CEBPA, CTCF, E2F1, EGR1, FOXA1, HNF4A, STAT1, TAL1, TP53 [PAZAR, DoRothEA confidence D]; ESR1, GATA2, GATA3, SOX2, TFAP2C [PAZAR, ReMap, DoRothEA confidence B]